Clusters of the STRING functional association network
Organism: Cicer arietinum

Protein import into peroxisome matrix: LOC101504095, LOC101491347, LOC101494798, LOC101510381, LOC101494318
AAA-type ATPase, N-terminal domain, and Class I peroxisomal membrane protein import: LOC101498887, LOC101505277, LOC101506297, LOC101497517, LOC101505986, LOC101498960, LOC101499280, LOC101498790, LOC101512048, LOC101504744, LOC101505605
AAA-type ATPase, N-terminal domain, and Pollen sperm cell differentiation: LOC101498887, LOC101506297, LOC101497517, LOC101505986, LOC101498790, LOC101505605
AAA-type ATPase, N-terminal domain, and Class I peroxisomal membrane protein import: LOC101505277, LOC101498960, LOC101499280, LOC101512048, LOC101504744
Mixed, incl. Ubiquitin-dependent ERAD pathway, and UBX domain: LOC101489003, LOC101512874, LOC101513200, LOC101490425, LOC101489220, LOC101512569, LOC101502173, LOC101491488, LOC101495391, LOC101507651, LOC101504443, LOC101496165, LOC101493494, LOC101502314, LOC101494446, LOC101499662, LOC101493618, LOC101490379, LOC101511429, LOC101492430, LOC101489425, LOC101495454, LOC101494190, LOC101498295, LOC101488995, LOC101494818, LOC101493435, LOC101513509, LOC101492004, LOC101505801, LOC101491071, LOC101490657, LOC101497469, LOC101507241, LOC101502511, LOC101502317, LOC101503159, LOC101507579, LOC101509507, LOC101495728, LOC105852009, LOC101504717, LOC101493246, LOC105852710, LOC101492821, LOC101505731
Mixed, incl. Ubiquitin-dependent ERAD pathway, and UBX domain: LOC101489003, LOC101512874, LOC101513200, LOC101489220, LOC101512569, LOC101502173, LOC101491488, LOC101495391, LOC101507651, LOC101504443, LOC101496165, LOC101493494, LOC101499662, LOC101493618, LOC101490379, LOC101511429, LOC101492430, LOC101489425, LOC101495454, LOC101494190, LOC101498295, LOC101488995, LOC101494818, LOC101493435, LOC101513509, LOC101492004, LOC101505801, LOC101491071, LOC101490657, LOC101497469, LOC101507241, LOC101502511, LOC101507579, LOC101509507, LOC105852009, LOC101493246, LOC105852710, LOC101492821, LOC101505731
UBX domain, and VCP-NPL4-UFD1 AAA ATPase complex: LOC101512874, LOC101513200, LOC101512569, LOC101502173, LOC101504443, LOC101496165, LOC101493494, LOC101499662, LOC101493618, LOC101490379, LOC101511429, LOC101498295, LOC101494818, LOC101513509, LOC101491071, LOC101490657, LOC101507241, LOC105852009, LOC101493246, LOC101492821
Mixed, incl. Ufd1-like, Nn domain, and UBA-like domain: LOC101513200, LOC101504443, LOC101493494, LOC101493618, LOC101494818, LOC101491071, LOC101490657, LOC101507241, LOC101493246, LOC101492821
Ufd1-like, Nn domain, and UAS: LOC101493494, LOC101493618, LOC101494818, LOC101490657, LOC101493246
Mixed, incl. Preribosome, large subunit precursor, and Brix domain: LOC101505150, LOC101495578, LOC101515036, LOC101513632, LOC101514506, LOC101503895, LOC101501859, LOC101508283, LOC101511502, LOC101507143, LOC101504126, LOC101515076, LOC101508940, LOC101504886, LOC101506494, LOC101508432, LOC101493731, LOC101493420, LOC101508134, LOC101513376, LOC101495551, LOC101509624, LOC101497622, LOC101508464, LOC101511449, LOC101511138, LOC101493552, LOC101513297, LOC101504719, LOC101492910, LOC101509221, LOC101511062, LOC101502489, LOC101497235, LOC101497243, LOC101502814, LOC101501868, LOC101504875, LOC101508304, LOC101503158, LOC101491236, LOC101509675, LOC101497355, LOC101493632, LOC101492340, LOC101496266, LOC101495048, LOC105852355, LOC101491664, LOC101490797, LOC101491564, LOC101490488, LOC101508477, LOC101508435, LOC101495468, LOC101496034
SEP domain, and AAA ATPase, CDC48 family: LOC101512874, LOC101502173, LOC101496165, LOC101499662, LOC101498295
Mixed, incl. Preribosome, large subunit precursor, and GTP-binding protein, orthogonal bundle domain superfamily: LOC101505150, LOC101515036, LOC101513632, LOC101514506, LOC101503895, LOC101501859, LOC101508283, LOC101511502, LOC101507143, LOC101504126, LOC101515076, LOC101506494, LOC101508432, LOC101493731, LOC101493420, LOC101508134, LOC101513376, LOC101509624, LOC101508464, LOC101511449, LOC101511138, LOC101493552, LOC101513297, LOC101504719, LOC101492910, LOC101509221, LOC101511062, LOC101497235, LOC101497243, LOC101502814, LOC101501868, LOC101508304, LOC101503158, LOC101491236, LOC101509675, LOC101497355, LOC101493632, LOC101492340, LOC101496266, LOC101495048, LOC105852355, LOC101491664, LOC101490797, LOC101491564, LOC101508477, LOC101508435, LOC101495468
Mixed, incl. Derlin, and Sel1-like repeat: LOC101489003, LOC101489220, LOC101491488, LOC101507651, LOC101492430, LOC101489425, LOC101495454, LOC101494190, LOC101488995, LOC101493435, LOC101492004, LOC101505801, LOC101502511, LOC101507579, LOC101509507, LOC101505731
Mixed, incl. Derlin, and Protein OS-9-like: LOC101489220, LOC101491488, LOC101489425, LOC101495454, LOC101494190, LOC101488995, LOC101492004, LOC101502511, LOC101507579, LOC101505731
Derlin, and Protein OS-9-like: LOC101489220, LOC101491488, LOC101495454, LOC101494190, LOC101488995
Mixed, incl. Preribosome, large subunit precursor, and GTP-binding protein, orthogonal bundle domain superfamily: LOC101505150, LOC101515036, LOC101514506, LOC101503895, LOC101501859, LOC101508283, LOC101511502, LOC101507143, LOC101504126, LOC101515076, LOC101506494, LOC101508432, LOC101493731, LOC101493420, LOC101508134, LOC101513376, LOC101509624, LOC101508464, LOC101511449, LOC101493552, LOC101513297, LOC101504719, LOC101492910, LOC101509221, LOC101511062, LOC101497235, LOC101497243, LOC101502814, LOC101501868, LOC101508304, LOC101503158, LOC101491236, LOC101497355, LOC101493632, LOC101492340, LOC101495048, LOC105852355, LOC101491664, LOC101490797, LOC101491564, LOC101508477, LOC101508435
Mixed, incl. Preribosome, large subunit precursor, and GTP-binding protein, orthogonal bundle domain superfamily: LOC101505150, LOC101515036, LOC101514506, LOC101503895, LOC101501859, LOC101508283, LOC101511502, LOC101507143, LOC101515076, LOC101506494, LOC101508432, LOC101493731, LOC101493420, LOC101508134, LOC101513376, LOC101508464, LOC101511449, LOC101513297, LOC101504719, LOC101492910, LOC101509221, LOC101511062, LOC101497235, LOC101497243, LOC101502814, LOC101508304, LOC101491236, LOC101497355, LOC101493632, LOC101492340, LOC101495048, LOC105852355, LOC101491664, LOC101490797, LOC101491564, LOC101508477, LOC101508435
Mixed, incl. Methyltransferase-like protein 22, and Phagophore: LOC101490425, LOC101502314, LOC101502317, LOC101503159, LOC101495728, LOC101504717
Sealing of the nuclear envelope (NE) by ESCRT-III, and Endosomal Sorting Complex Required For Transport (ESCRT): LOC101498981, LOC101502588, LOC101507745, LOC101506135, LOC101509656, LOC101505824, LOC101488821, LOC101501121, LOC101515394, LOC101513895, LOC101493614, LOC101493818, LOC101490696, LOC101500317, LOC101498262, LOC101497938, LOC101498395, LOC101496860, LOC101503192, LOC101506198, LOC101496331, LOC101495680, LOC101493657, LOC101495148, LOC101494191, LOC101503310, LOC101509752, LOC101510944, LOC101512558, LOC101511576, LOC101507844, LOC101511255, LOC101488680, LOC101509454, LOC101499120, LOC101515737, LOC101500717, LOC101502724, LOC101501668, LOC101506712, LOC101490025, LOC101504723, LOC101495907, LOC101495152, LOC101512015, LOC101495269, LOC101489038, LOC105852893, LOC101513996, LOC105851636, LOC101497733, LOC105852069, LOC101511258, LOC101497806, LOC101515006, LOC113786581, LOC101509137, LOC101512910, LOC101490804, LOC101508909
Mixed, incl. Preribosome, large subunit precursor, and GTP-binding protein, orthogonal bundle domain superfamily: LOC101505150, LOC101515036, LOC101514506, LOC101503895, LOC101501859, LOC101508283, LOC101511502, LOC101507143, LOC101506494, LOC101508432, LOC101493731, LOC101493420, LOC101508134, LOC101513376, LOC101511449, LOC101504719, LOC101492910, LOC101511062, LOC101497235, LOC101497243, LOC101502814, LOC101508304, LOC101497355, LOC101493632, LOC101492340, LOC101495048, LOC105852355, LOC101491664, LOC101490797, LOC101491564, LOC101508435
Sealing of the nuclear envelope (NE) by ESCRT-III, and ESCRT complex: LOC101498981, LOC101502588, LOC101507745, LOC101506135, LOC101509656, LOC101505824, LOC101501121, LOC101515394, LOC101513895, LOC101493614, LOC101493818, LOC101490696, LOC101498262, LOC101497938, LOC101498395, LOC101496860, LOC101503192, LOC101506198, LOC101496331, LOC101495680, LOC101493657, LOC101495148, LOC101494191, LOC101503310, LOC101509752, LOC101510944, LOC101511576, LOC101507844, LOC101511255, LOC101488680, LOC101509454, LOC101499120, LOC101515737, LOC101500717, LOC101501668, LOC101506712, LOC101490025, LOC101495907, LOC101495152, LOC101512015, LOC101495269, LOC101489038, LOC105852893, LOC101513996, LOC105851636, LOC101497733, LOC105852069, LOC101511258, LOC101497806, LOC101515006, LOC113786581, LOC101509137, LOC101512910, LOC101490804, LOC101508909
Sealing of the nuclear envelope (NE) by ESCRT-III, and ESCRT complex: LOC101498981, LOC101502588, LOC101507745, LOC101506135, LOC101509656, LOC101505824, LOC101501121, LOC101515394, LOC101513895, LOC101493614, LOC101493818, LOC101490696, LOC101498262, LOC101497938, LOC101498395, LOC101496860, LOC101503192, LOC101506198, LOC101496331, LOC101495680, LOC101493657, LOC101495148, LOC101494191, LOC101503310, LOC101509752, LOC101511576, LOC101507844, LOC101511255, LOC101488680, LOC101509454, LOC101515737, LOC101500717, LOC101501668, LOC101490025, LOC101495152, LOC101512015, LOC101489038, LOC105852893, LOC101513996, LOC105851636, LOC101497733, LOC105852069, LOC101511258, LOC101497806, LOC101515006, LOC113786581, LOC101509137, LOC101512910, LOC101490804
Endosomal Sorting Complex Required For Transport (ESCRT), and Regulator of Vps4 activity in the MVB pathway: LOC101498981, LOC101502588, LOC101507745, LOC101506135, LOC101509656, LOC101505824, LOC101501121, LOC101515394, LOC101513895, LOC101493614, LOC101493818, LOC101490696, LOC101498395, LOC101496860, LOC101503192, LOC101506198, LOC101496331, LOC101495680, LOC101493657, LOC101495148, LOC101494191, LOC101503310, LOC101509752, LOC101511576, LOC101507844, LOC101511255, LOC101488680, LOC101515737, LOC101500717, LOC101501668, LOC101490025, LOC101495152, LOC101489038, LOC105852893, LOC101513996, LOC105851636, LOC101497733, LOC105852069, LOC101511258, LOC101497806, LOC101515006, LOC113786581, LOC101512910, LOC101490804
Endosomal Sorting Complex Required For Transport (ESCRT), and Regulator of Vps4 activity in the MVB pathway: LOC101498981, LOC101502588, LOC101507745, LOC101506135, LOC101509656, LOC101505824, LOC101501121, LOC101515394, LOC101513895, LOC101493614, LOC101493818, LOC101490696, LOC101498395, LOC101496860, LOC101506198, LOC101495680, LOC101493657, LOC101495148, LOC101494191, LOC101503310, LOC101509752, LOC101511576, LOC101507844, LOC101511255, LOC101488680, LOC101515737, LOC101500717, LOC101501668, LOC101490025, LOC101495152, LOC101489038, LOC105852893, LOC105851636, LOC105852069, LOC101497806, LOC101515006, LOC113786581, LOC101512910, LOC101490804
Endosomal Sorting Complex Required For Transport (ESCRT), and Regulator of Vps4 activity in the MVB pathway: LOC101498981, LOC101502588, LOC101506135, LOC101509656, LOC101505824, LOC101501121, LOC101515394, LOC101513895, LOC101493614, LOC101493818, LOC101490696, LOC101498395, LOC101506198, LOC101495680, LOC101493657, LOC101495148, LOC101494191, LOC101503310, LOC101509752, LOC101511576, LOC101507844, LOC101511255, LOC101488680, LOC101515737, LOC101500717, LOC101501668, LOC101490025, LOC101495152, LOC101489038, LOC105852893, LOC105851636, LOC105852069, LOC101512910, LOC101490804
Endosomal Sorting Complex Required For Transport (ESCRT): LOC101502588, LOC101506135, LOC101509656, LOC101505824, LOC101501121, LOC101515394, LOC101513895, LOC101493614, LOC101493818, LOC101490696, LOC101498395, LOC101506198, LOC101495680, LOC101493657, LOC101494191, LOC101503310, LOC101509752, LOC101511576, LOC101507844, LOC101511255, LOC101488680, LOC101500717, LOC101490025, LOC101495152, LOC101489038, LOC105852893, LOC105851636, LOC105852069, LOC101490804
Preribosome, large subunit precursor, and The Brix domain is found in a number of eukaryotic proteins including SSF proteins from yeast and humans, Arabidopsis thaliana Peter Pan-like protein and several hypothetical proteins.: LOC101505150, LOC101503895, LOC101501859, LOC101508283, LOC101511502, LOC101507143, LOC101506494, LOC101508432, LOC101493731, LOC101493420, LOC101508134, LOC101511449, LOC101504719, LOC101492910, LOC101511062, LOC101497235, LOC101497243, LOC101502814, LOC101508304, LOC101497355, LOC101493632, LOC101492340, LOC101495048
Snf7, and ESCRT assembly domain: LOC101502588, LOC101506135, LOC101509656, LOC101505824, LOC101515394, LOC101513895, LOC101493614, LOC101493818, LOC101490696, LOC101498395, LOC101506198, LOC101495680, LOC101493657, LOC101494191, LOC101503310, LOC101509752, LOC101511576, LOC101507844, LOC101511255, LOC101500717, LOC101490025, LOC101495152, LOC101489038, LOC101490804
ESCRT complex, and MIT domain superfamily: LOC101502588, LOC101509656, LOC101515394, LOC101513895, LOC101490696, LOC101498395, LOC101506198, LOC101495680, LOC101493657, LOC101494191, LOC101503310, LOC101509752, LOC101511576, LOC101507844, LOC101511255, LOC101500717, LOC101495152, LOC101489038, LOC101490804
Multivesicular body: LOC101502588, LOC101509656, LOC101515394, LOC101490696, LOC101498395, LOC101493657, LOC101494191, LOC101511576, LOC101507844, LOC101500717, LOC101490804
MIT domain superfamily, and Snf7: LOC101502588, LOC101509656, LOC101515394, LOC101511576, LOC101490804
ESCRT assembly domain, and Snf8/Vps36 family: LOC101513895, LOC101506198, LOC101495680, LOC101509752, LOC101495152, LOC101489038
Preribosome, large subunit precursor, and Metallochaperone-like domain: LOC101505150, LOC101503895, LOC101501859, LOC101508283, LOC101511502, LOC101507143, LOC101506494, LOC101493731, LOC101493420, LOC101504719, LOC101492910, LOC101511062, LOC101497243, LOC101502814, LOC101497355, LOC101493632, LOC101492340, LOC101495048
Mixed, incl. The Brix domain is found in a number of eukaryotic proteins including SSF proteins from yeast and humans, Arabidopsis thaliana Peter Pan-like protein and several hypothetical proteins., and Noc2p family: LOC101503895, LOC101501859, LOC101511502, LOC101506494, LOC101493420, LOC101504719, LOC101492910, LOC101511062, LOC101502814, LOC101493632
Mixed, incl. U3 snoRNP protein/Ribosome production factor 1, and Ribosomal L28e/Mak16: LOC101503895, LOC101492910, LOC101511062, LOC101502814, LOC101493632
Mixed, incl. AN1-like Zinc finger, and AN1-like Zinc finger: LOC101509037, LOC101510792, LOC101504501, LOC101495612, LOC101492285, LOC101511743, LOC101498447, LOC101513296
Mixed, incl. Domain of unknown function DUF4371, and Globin: LOC101492029, LOC101497900, LOC101511500, LOC101509889, LOC101496383, LOC101504979, LOC101502826, LOC101502744, LOC101502441, LOC101500103, LOC101505880, LOC101496232, LOC101493475, LOC101492492, LOC101496733, LOC101508953, LOC101510467, LOC101513371, LOC101499580, LOC105851293, LOC105851453, LOC105851854, LOC105852000, LOC105851983, LOC105852336, LOC105852643, LOC105852630, LOC101489783, LOC101504884, LOC101505541, LOC101514100, LOC101493793, LOC113785483, LOC105851851, LOC105851173, LOC101513467, LOC101510779, LOC101501993, LOC101491163
Mixed, incl. Domain of unknown function DUF4371, and Fasciclin-like arabinogalactan protein: LOC101497900, LOC101511500, LOC101509889, LOC101505880, LOC101493475, LOC101508953, LOC101510467, LOC105851293, LOC105851453, LOC105851854, LOC105852000, LOC105851983, LOC105852336, LOC105852630, LOC101504884, LOC101505541, LOC101514100, LOC101493793, LOC113785483, LOC105851851, LOC105851173, LOC101513467, LOC101510779, LOC101491163
Mixed, incl. Globin, and Domain of unknown function DUF4371: LOC101492029, LOC101496383, LOC101504979, LOC101502826, LOC101502744, LOC101502441, LOC101500103, LOC101496232, LOC101492492, LOC101496733, LOC101513371, LOC101499580, LOC105852643, LOC101489783, LOC101501993
Mixed, incl. Leghaemoglobin, iron-binding site, and Domain of unknown function (DUF4371): LOC101496383, LOC101504979, LOC101502826, LOC101500103, LOC101499580, LOC105852643, LOC101489783
